L-lysine degradation via saccharopine pathway in Fictibacillus aquaticus

Class: Amino-acid degradation. Proteins placed by automatic annotation (unreviewed entries).

Sub-pathway: glutaryl-CoA from L-lysine
Step 6 of 6: dihydrolipoyllysine-residue succinyltransferase (EC 2.3.1.61). Genes: CGZ90_01750 (A0A235FBC1)
  N(6)-[(R)-dihydrolipoyl]-L-lysyl-[protein] + succinyl-CoA = N(6)-[(R)-S(8)-succinyldihydrolipoyl]-L-lysyl-[protein] + CoA [RHEA:15213]
